Dimethylallyl diphosphate biosynthesis in Dyella monticola

Class: Isoprenoid biosynthesis. Proteins placed by automatic annotation (unreviewed entries).

Sub-pathway: dimethylallyl diphosphate from isopentenyl diphosphate
Step 1 of 1: isopentenyl-diphosphate Delta-isomerase (EC 5.3.3.2). Genes: idi (DWU98_17925, A0A370WTI9)
  isopentenyl diphosphate = dimethylallyl diphosphate [RHEA:23284]
